Gut microbiome atlas model msp_0948, a genome-scale metabolic model of unclassified Prevotella (metagenomic species pangenome msp_0948): subsystems with one or two reactions
The model file names no subsystems; reactions are grouped by the subsystem or pathway that their identifiers have in BiGG, VMH, KEGG or MetaCyc, so a group may be only a fragment of its pathway.

1. Pyrophosphate phosphohydrolase, EC 3.6.1.1
   H2O + PPi => 2 Phosphate + 2 H+  (cytosol)
Subsystem: (aminomethyl)phosphonate degradation

1. Ammonia:(acceptor) oxidoreductase, EC 1.7.1.10, 1.7.99.1
   NADH + 2 H+ + Hydroxylamine => H2O + NAD + NH3  (cytosol)
2. ATP:carbamate phosphotransferase, EC 2.7.2.2
   ADP + Carbamoylphosphate => ATP + H+ + Carbamate  (cytosol)
Subsystem: Nitrogen metabolism

1. pyruvate:NAD+ 2-oxidoreductase (CoA-acetylating), EC 1.2.4.1, 1.8.1.4, 2.3.1.12, 1.2.1.51
   NAD + CoA + Pyruvate => NADH + CO2 + Acetyl-CoA  (cytosol)
Subsystem: pyruvate fermentation to acetate and lactate I

1. Superoxide:superoxide oxidoreductase, EC 1.15.1.1
   2 O2- => O2 + H2O2  (cytosol)
Subsystem: superoxide radicals degradation

1. ATP:acetate phosphotransferase, EC 2.7.2.1, 2.7.2.15
   ADP + Acetylphosphate => ATP + Acetate + H+  (cytosol)
2. rxn01758
   H2O + NAD + 3-Sulfinoalanine => NADH + H+ + L-Cysteate  (cytosol)
Subsystem: Taurine and hypotaurine metabolism

1. (3S)-Citryl-CoA oxaloacetate-lyase, EC 4.1.3.34
   Acetyl-CoA + Oxaloacetate => (3S)-Citryl-CoA  (cytosol)
Subsystem: Carbon fixation pathways in prokaryotes

1. L-Alanine racemase, EC 5.1.1.1
   L-Alanine <=> D-Alanine  (cytosol)
2. D-AlanineD-Alanine ligase (ADP-forming), EC 6.3.2.4
   ATP + 2 D-Alanine => ADP + Phosphate + H+ + Ala-Ala  (cytosol)
Subsystem: D-Alanine metabolism

1. (S)-3-Hydroxy-3-methylglutaryl-CoA acetoacetate-lyase, EC 4.1.3.4
   HMG-CoA <=> Acetyl-CoA + Acetoacetate  (cytosol)
2. Succinyl-CoA:3-oxo-acid CoA-transferase, EC 2.8.3.5
   Succinyl-CoA + Acetoacetate <=> Succinate + Acetoacetyl-CoA  (cytosol)
Subsystem: Synthesis and degradation of ketone bodies

1. Sulfur:oxygen oxidoreductase, EC 1.13.11.18
   H2O + O2 + S => H+ + Sulfite  (cytosol)
2. Sulfite:oxygen oxidoreductase, EC 1.8.3.1
   H2O + O2 + Sulfite => H2O2 + Sulfate + H+  (cytosol)
Subsystem: Sulfur metabolism

1. O-Acetyl-L-homoserine acetate-lyase (adding methanethiol), EC 2.5.1.49, 4.2.99.10
   MTTL + O-Acetyl-L-homoserine => Acetate + L-Methionine + H+  (cytosol)
Subsystem: S-methyl-5-thio-alpha-D-ribose 1-phosphate degradation II

1. D-Fructose-1,6-bisphosphate 1-phosphohydrolase, EC 3.1.3.11
   H2O + D-fructose-1,6-bisphosphate => Phosphate + H+ + D-fructose-6-phosphate  (cytosol)
2. D-Fructose-1,6-bisphosphate D-glyceraldehyde-3-phosphate-lyase, EC 4.1.2.13
   D-fructose-1,6-bisphosphate <=> Glycerone-phosphate + Glyceraldehyde3-phosphate  (cytosol)
Subsystem: Methane metabolism

1. D-Fructose 6-phosphate:D-glyceraldehyde-3-phosphate glycolaldehyde, EC 2.2.1.1
   D-fructose-6-phosphate + Glyceraldehyde3-phosphate <=> D-Xylulose5-phosphate + D-Erythrose4-phosphate  (cytosol)
2. Sedoheptulose 1,7-bisphosphate D-glyceraldehyde-3-phosphate-lyase, EC 4.1.2.13
   Sedoheptulose 1,7-bisphosphate <=> Glycerone-phosphate + D-Erythrose4-phosphate  (cytosol)
Subsystem: Carbon fixation in photosynthetic organisms

1. 3-Fumarylpyruvate acylhydrolase, EC 3.7.1.5
   H2O + 3-Fumarylpyruvate => Pyruvate + H+ + Fumarate  (cytosol)
2. 4-Hydroxyphenylacetate:CoA ligase (AMP-forming), EC 6.2.1.30, 6.2.1.-
   ATP + CoA + H+ + 4-Hydroxyphenylacetate => PPi + AMP + 4-Hydroxyphenylacetyl-CoA  (cytosol)
Subsystem: Tyrosine metabolism

1. 3-Carboxy-3-hydroxy-4-methylpentanoate 3-methyl-2-oxobutanoate-lyase, EC 2.3.3.13, 4.1.3.12
   H2O + Acetyl-CoA + 3-Methyl-2-oxobutanoate => CoA + H+ + 2-Isopropylmalate  (cytosol)
2. (R)-2,3-Dihydroxy-3-methylpentanoate hydro-lyase, EC 4.2.1.9
   2,3-Dihydroxy-3-methylvalerate => H2O + 3MOP  (cytosol)
Subsystem: Valine, leucine and isoleucine biosynthesis

1. D-Arabinose-5-phosphate ketol-isomerase, EC 5.3.1.13
   D-Arabinose5-phosphate <=> D-Ribulose5-phosphate  (cytosol)
Subsystem: superpathway of (Kdo)2-lipid A biosynthesis

1. UDP galactose:undecaprenyl-phosphate galactose phosphotransferase, EC 2.7.8.6
   UDP-galactose + Undecaprenylphosphate <=> UMP + alpha-D-Galactosyl-diphosphoundecaprenol  (cytosol)
Subsystem: succinoglycan biosynthesis

1. D-Arabinose ketol-isomerase, EC 5.3.1.3
   D-Arabinose <=> D-Ribulose  (cytosol)
Subsystem: D-arabinose degradation II

1. L-Aspartate-4-semialdehyde hydro-lyase (adding pyruvate and, EC 4.2.1.52
   Pyruvate + L-Aspartate4-semialdehyde => 2 H2O + H+ + Dihydrodipicolinate  (cytosol)
Subsystem: L-lysine biosynthesis I

1. amygdalin beta-glucosidase, EC 3.2.1.117
   H2O + (R)-Amygdalin => D-Glucose + (R)-Prunasin  (cytosol)
2. (R)-Prunasin beta-D-glucohydrolase, EC 3.2.1.118
   H2O + (R)-Prunasin => D-Glucose + Mandelonitrile  (cytosol)
Subsystem: Cyanoamino acid metabolism

1. (R)-Propane-1,2-diol:NAD+ oxidoreductase, EC 1.1.1.77
   NADH + H+ + D-Lactaldehyde => NAD + (R)-1,2-Propanediol  (cytosol)
Subsystem: methylglyoxal degradation VI

1. 6-Carboxyhexanoyl-CoA:L-alanine C-carboxyhexanoyltransferase, EC 2.3.1.47
   L-Alanine + H+ + Pimeloyl-CoA => CoA + CO2 + 8-Amino-7-oxononanoate  (cytosol)
Subsystem: Biotin metabolism

1. 5,10-Methylenetetrahydrofolate:glycine hydroxymethyltransferase, EC 2.1.2.1, 4.1.2.-
   Glycine + 4-Trimethylammoniobutanal <=> 3-Hydroxy-N6,N6,N6-trimethyl-L-lysine  (cytosol)
Subsystem: Lysine degradation

1. Estrone 3-sulfate sulfohydrolase, EC 3.1.6.1
   H2O + Estrone 3-sulfate => Sulfate + H+ + Estrone  (cytosol)
Subsystem: Steroid hormone biosynthesis

1. D-threo-2,4-diaminopentanoate:NADP+ oxidoreductase(phosphorylating), EC 1.2.1.12, 1.4.1.12
   H2O + NADP + 2,4-Diaminopentanoate <=> NADPH + NH3 + H+ + 2-Amino-4-oxopentanoate  (cytosol)
Subsystem: D-Arginine and D-ornithine metabolism

1. Selenomethionine methanethiol-lyase (deaminating), EC 4.4.1.11
   H2O + Selenomethionine <=> NH3 + 2-Oxobutyrate + Methaneselenol  (cytosol)
2. Selenocystathionine L-homocysteine-lyase (deaminating), EC 4.4.1.8
   H2O + Selenocystathionine => NH3 + Pyruvate + Selenohomocysteine  (cytosol)
Subsystem: Selenocompound metabolism

1. 3-Ketolactose galactohydrolase, EC 3.2.1.23
   H2O + 3-Ketolactose => beta-D-Glucose + 3-Keto-beta-D-galactose  (cytosol)
Subsystem: lactose degradation II

1. beta-D-Glucosyl-2-coumarinate glucohydrolase, EC 3.2.1.21
   H2O + beta-D-Glucosyl-2-coumarinate => D-Glucose + 2-Coumarinate  (cytosol)
2. S-adenosyl-L-methionine:caffeoyl-CoA 3-O-methyltransferase, EC 2.1.1.104
   S-Adenosyl-L-methionine + 5-Hydroxyferuloyl-CoA <=> S-Adenosyl-homocysteine + H+ + Sinapoyl-CoA  (cytosol)
Subsystem: Phenylpropanoid biosynthesis

1. NADPH:p-benzoquinone oxidoreductase, EC 1.6.5.6, 1.6.5.2
   NADPH + H+ + Chinone => NADP + Quinol  (cytosol)
Subsystem: Aminobenzoate degradation

1. FMNH2:NADP+ oxidoreductase, EC 1.5.1.29
   NADPH + FMN + H+ => NADP + FMNH2  (cytosol)
Subsystem: Butirosin and neomycin biosynthesis

1. rxn04285, EC 2.6.1.89
   2-Oxoglutarate + dTDP-3-amino-3,6-dideoxy-D-glucose => L-Glutamate + dTDP-3-oxo-6-deoxy-D-glucose  (cytosol)
2. rxn04288, EC 2.6.1.-
   2-Oxoglutarate + dTDP-3-amino-3,4,6-trideoxy-D-glucose => L-Glutamate + dTDP-3-oxo-4,6-dideoxy-D-glucose  (cytosol)
Subsystem: Polyketide sugar unit biosynthesis

1. sedoheptulose-7-phosphate:D-glyceraldehyde-3-phosphate, EC 2.2.1.1
   ribose-5-phosphate + Aminofructose 6-phosphate => Sedoheptulose7-phosphate + Iminoerythrose 4-phosphate  (cytosol)
Subsystem: Biosynthesis of ansamycins

1. rxn04480
   H+ + Pyridoxamine phosphate + dTDP 1-ester with (6R)-5,6-dihydro-4-hydroxy-6-methyl-5-oxo-2H-pyran <=> Pyridoxal phosphate + dTDP-3-amino-2,3,6-trideoxy-D-threo-hexopyranos-4-ulose  (cytosol)
Subsystem: Biosynthesis of vancomycin group antibiotics

1. fatty-acid--CoA ligase (tetradecanoate), EC 6.2.1.3
   ATP + CoA + H+ + Myristic acid => PPi + AMP + Myristoyl-CoA  (cytosol)
Subsystem: long-chain fatty acid activation

1. S-(5-deoxy-D-ribos-5-yl)-L-homocysteine homocysteine-lyase, EC 4.4.1.21
   S-Ribosylhomocysteine => Homocysteine + 4-5-dihydroxy-2-3-pentanedione  (cytosol)
Subsystem: S-adenosyl-L-methionine cycle I

1. 1-acylglycerol-3-phosphate O-acyltransferase, EC 2.3.1.51
   1-Acyl-sn-glycerol 3-phosphate + Acyl-CoA => CoA + 1,2-diacyl-sn-glycerol 3-phosphate  (cytosol)
2. Digalactosyl-diacylglycerol galactohydrolase, EC 3.2.1.22
   H2O + DGDG => Galactose + MGDG  (cytosol)
Subsystem: Glycerolipid metabolism

1. ATP:1-Phosphatidyl-1D-myo-inositol 4-phosphotransferase, EC 2.7.1.67
   ATP + 1-Phosphatidyl-myo-inositol => ADP + Phosphatidylinositol 4-phosphate  (cytosol)
Subsystem: Inositol phosphate metabolism

1. Acetyl-CoA:1-alkyl-sn-glycero-3-phosphate 2-O-acetyltransferase, EC 2.3.1.51
   Acyl-CoA + 1-Alkyl-sn-glycero-3-phosphate => CoA + 2-Acyl-1-alkyl-sn-glycero-3-phosphate  (cytosol)
Subsystem: Ether lipid metabolism

1. N-Acetyl-D-galactosaminyl-(N-acetylneuraminyl)-D-galactosyl-D-, EC 3.2.1.52
   H2O + GM2 => N-Acetyl-D-chondrosamine + GM3  (cytosol)
Subsystem: Glycosphingolipid biosynthesis - ganglio series

1. rxn07456, EC 6.3.5.5
   2 ATP + NH3 + H2CO3 => 2 ADP + Phosphate + H+ + Carbamoylphosphate  (cytosol)
Subsystem: UREA CYCLE

1. rxn07573, EC 1.1.1.-
   NADPH + H+ + 3-Oxostearoyl-CoA => NADP + 3-Hydroxystearoyl-CoA  (cytosol)
Subsystem: Biosynthesis of unsaturated fatty acids

1. 2-Oxogluterate dehydrogenase, EC 1.2.4.2, 1.8.1.4, 2.3.1.61
   NAD + CoA + 2-Oxoglutarate => NADH + CO2 + Succinyl-CoA  (cytosol)
Subsystem: superpathway of cytosolic glycolysis (plants), pyruvate dehydrogenase and TCA cycle

1. Spermidine acetyltransferase, EC 2.3.1.57
   Acetyl-CoA + Spermidine => CoA + H+ + N1-Acetylspermidine  (cytosol)
Subsystem: spermine and spermidine degradation I

1. beta-D-glucuronoside glucuronosohydrolase, EC 3.2.1.31
   H2O + Luteolin 7-O-[beta-D-glucuronosyl-(1->2)-beta-D-glucuronide]-4'-O-beta-D- glucuronide => Glucuronate + Luteolin 7-O-beta-D-diglucuronide  (cytosol)
Subsystem: Flavone and flavonol biosynthesis

1. acetyl-CoA:demethylphosphinothricin N-acetyltransferase, EC 2.3.1.-, 2.3.1.183
   Acetyl-CoA + Demethylphosphinothricin <=> CoA + N-Adpt  (cytosol)
Subsystem: Phosphonate and phosphinate metabolism

1. S-sulfanylglutathione:oxygen oxidoreductase, EC 1.13.11.18
   H2O + O2 + S-Sulfanylglutathione => GSH + Sulfite  (cytosol)
Subsystem: sulfide oxidation III (persulfide dioxygenase)

1. ATP synthase (four protons for one ATP) (periplasm), EC 3.6.3.14, 7.1.2.2
   ADP [cytosol] + Phosphate [cytosol] + 4 H+ [extracellularC] => H2O [cytosol] + ATP [cytosol] + 3 H+ [cytosol]
Subsystem: ATP biosynthesis

1. 4-Methyl-2-oxopentanoate:NAD+ oxidoreductase, EC 1.2.1.25
   ADP + Phosphate + Isovaleryl-CoA => ATP + CoA + Isovaleric acid  (cytosol)
Subsystem: L-leucine degradation I